Phospholipid biosynthesis in Sulfurimonas autotrophica DSM 16294

Genome GCF_000147355.1 (Campylobacterota); 7 of 8 orthologous groups present.

- PlsC, 1-acyl-sn-glycerol-3-phosphate acyltransferase (COG0204; EC 2.3.1.51): SAUT_RS04940 (WP_013326774.1, 235 aa), SAUT_RS05300 (WP_013326844.1, 609 aa), SAUT_RS08270 (WP_013327433.1, 232 aa)
- CdsA, CDP-diglyceride synthetase (COG0575; EC 2.7.7.41): SAUT_RS00490 (WP_013325903.1, 251 aa)
- Cls, Phosphatidylserine/phosphatidylglycerophosphate/cardiolipin synthase (COG1502; EC 2.7.8.8): SAUT_RS01935 (WP_013326189.1, 471 aa)
- Psd, Phosphatidylserine decarboxylase (COG0688; EC 4.1.1.65): SAUT_RS06345 (WP_013327053.1, 275 aa), SAUT_RS08760 (WP_013327527.1, 210 aa)
- PgsA, Phosphatidylglycerophosphate synthase (COG0558; EC 2.7.8.5): SAUT_RS06765 (WP_013327137.1, 184 aa)
- PgpA, Phosphatidylglycerophosphatase A (COG1267; EC 3.1.3.27): SAUT_RS07730 (WP_013327328.1, 168 aa)
- PgpB, Membrane-associated phospholipid phosphatase (COG0671; EC 3.1.3.27): SAUT_RS04350 (WP_013326656.1, 675 aa), SAUT_RS08520 (WP_013327480.1, 175 aa)
Not found in this genome: PlsB (COG2937)
